Organism: Gossypium hirsutum
Source: MapMan bin assignment (PLAZA 5.0)

Subunit U2AF1/U2AF35 (6):
Gohir.A08G062200 Gohir.A08G188100 Gohir.A09G092500 Gohir.D08G071332 Gohir.D08G206500 Gohir.D09G092600

Large subunit U2AF2/U2AF65 (6):
Gohir.A05G293800, Gohir.A05G411600, Gohir.A12G065400, Gohir.D04G004400, Gohir.D05G294500, Gohir.D12G065500

MapMan bin: RNA processing > pre-mRNA splicing > U2-type-intron-specific major spliceosome > U2 small nuclear ribonucleoprotein particle (snRNP) > U2AF pre-RNA splicing auxiliary factor heterodimer
Identifier: 16.2.1.2.11
Parent bin: RNA processing > pre-mRNA splicing > U2-type-intron-specific major spliceosome > U2 small nuclear ribonucleoprotein particle (snRNP)
Child terms with annotated genes: RNA processing > pre-mRNA splicing > U2-type-intron-specific major spliceosome > U2 small nuclear ribonucleoprotein particle (snRNP) > U2AF pre-RNA splicing auxiliary factor heterodimer > small subunit U2AF1/U2AF35 (6); RNA processing > pre-mRNA splicing > U2-type-intron-specific major spliceosome > U2 small nuclear ribonucleoprotein particle (snRNP) > U2AF pre-RNA splicing auxiliary factor heterodimer > large subunit U2AF2/U2AF65 (6)
